Pathway: Acarbose and validamycin biosynthesis - Thermosynechococcus vestitus
KEGG pathway tel00525
Organism: Thermosynechococcus vestitus (Prokaryotes > Bacteria > Cyanobacteriota > Thermosynechococcus)
Genes are placed on KEGG's reference pathway by orthology. The organism may not use every step.
Class: Metabolism > Biosynthesis of other secondary metabolites

Reactions
  D-Glucose 1-phosphate => dTDP-glucose. dTTP + D-Glucose 1-phosphate <=> Diphosphate + dTDP-glucose (R02328, EC 2.7.7.24). Catalysed by glucose-1-phosphate thymidylyltransferase: rfbA (tll0457).
  dTDP-glucose => dTDP-4-oxo-6-deoxy-D-glucose. dTDP-glucose <=> dTDP-4-oxo-6-deoxy-D-glucose + H2O (R06513, EC 4.2.1.46). Catalysed by dTDP-glucose 4,6-dehydratase: rfbB (tll0458).

Compounds on the reference map, across all species
D-Glucose 1-phosphate; dTDP-glucose; dTDP-4-amino-4,6-dideoxy-D-glucose; Acarbose; dTDP-4-oxo-6-deoxy-D-glucose; Validamycin A; 2-epi-5-epi-Valiolone; 2-epi-5-epi-Valiolone 7-phosphate; 5-epi-Valiolone 7-phosphate; 5-epi-Valiolone; 2-Keto-5-epi-valiolone; Valienone; Valienone 7-phosphate; Salbostatin; Cetoniacytone A; Validoxylamine A; alpha-D-Sedoheptulopyranose 7-phosphate; Acarbose 7IV-phosphate; 5-epi-Valiolol 7-phosphate; 1-epi-Valienol 7-phosphate; 1,7-Diphospho-1-epi-valienol; NDP-1-epi-valienol 7-phosphate; dTDP-acarviose-7-phosphate; 1-epi-Valienol 1-phosphate; NDP-1-epi-valienol; Salbostatin 6'-phosphate; Validamine 7-phosphate; Validone 7-phosphate; Validoxylamine A 7'-phosphate; 2-Amino-5-epi-valiolone; 2-Aminovalienone; Cetoniacytone B; Validamycin B; Valienol 1-phosphate; GDP-valienol; Valienol 7-phosphate

Related pathways
  Pentose phosphate pathway; Amino sugar and nucleotide sugar metabolism
